Histidine biosynthesis in Teredinibacter turnerae T7901

Genome GCF_000023025.1 (Gammaproteobacteria); 10 of 11 orthologous groups present.

- PrsA, Phosphoribosylpyrophosphate synthetase (COG0462; EC 2.7.6.1): TERTU_RS17075 (WP_015817076.1, 315 aa)
  D-ribose 5-phosphate + ATP = 5-phospho-alpha-D-ribose 1-diphosphate + AMP + H(+)
- HisG, ATP phosphoribosyltransferase (COG0040; EC 2.4.2.17): TERTU_RS16880 (WP_015817948.1, 213 aa)
  1-(5-phospho-beta-D-ribosyl)-ATP + diphosphate = 5-phospho-alpha-D-ribose 1-diphosphate + ATP
- HisI2, Phosphoribosyl-ATP pyrophosphohydrolase (COG0140; EC 3.6.1.31): TERTU_RS14115 (WP_015820976.1, 110 aa)
  1-(5-phospho-beta-D-ribosyl)-ATP + H2O = 1-(5-phospho-beta-D-ribosyl)-5'-AMP + diphosphate + H(+)
- HisI1, Phosphoribosyl-AMP cyclohydrolase (COG0139; EC 3.5.4.19): TERTU_RS14110 (WP_015818413.1, 130 aa)
  1-(5-phospho-beta-D-ribosyl)-5'-AMP + H2O = 1-(5-phospho-beta-D-ribosyl)-5-[(5-phospho-beta-D-ribosylamino)methylideneamino]imidazole-4-carboxamide
- HisA, Phosphoribosylformimino-5-aminoimidazole carboxamide ribonucleotide (ProFAR) isomerase (COG0106; EC 5.3.1.16): TERTU_RS01850 (WP_015817561.1, 245 aa)
  1-(5-phospho-beta-D-ribosyl)-5-[(5-phospho-beta-D-ribosylamino)methylideneamino]imidazole-4-carboxamide = 5-[(5-phospho-1-deoxy-D-ribulos-1-ylimino)methylamino]-1-(5-phospho-beta-D-ribosyl)imidazole-4-carboxamide
- HisF, Imidazole glycerol-phosphate, synthase subunit (COG0107; EC 4.3.2.10): TERTU_RS01855 (WP_015818277.1, 257 aa), TERTU_RS05770 (WP_015820671.1, 259 aa)
  5-[(5-phospho-1-deoxy-D-ribulos-1-ylimino)methylamino]-1-(5-phospho-beta-D-ribosyl)imidazole-4-carboxamide + L-glutamine = D-erythro-1-(imidazol-4-yl)glycerol 3-phosphate + 5-amino-1-(5-phospho-beta-D-ribosyl)imidazole-4-carboxamide + L-glutamate + H(+)
- HisH, Imidazole glycerol-phosphate synthase, glutamine amidotransferase subunit (COG0118; EC 4.3.2.10): TERTU_RS01845 (WP_015817608.1, 225 aa), TERTU_RS05765 (WP_015820889.1, 206 aa)
  5-[(5-phospho-1-deoxy-D-ribulos-1-ylimino)methylamino]-1-(5-phospho-beta-D-ribosyl)imidazole-4-carboxamide + L-glutamine = D-erythro-1-(imidazol-4-yl)glycerol 3-phosphate + 5-amino-1-(5-phospho-beta-D-ribosyl)imidazole-4-carboxamide + L-glutamate + H(+)
- HisB2, Imidazole glycerol-phosphate dehydratase (COG0131; EC 4.2.1.19): TERTU_RS01840 (WP_015817015.1, 197 aa)
  D-erythro-1-(imidazol-4-yl)glycerol 3-phosphate = 3-(imidazol-4-yl)-2-oxopropyl phosphate + H2O
- HIS2, Histidinol phosphatase, PHP family (COG1387; EC 3.1.3.15): TERTU_RS03255 (WP_015820368.1, 264 aa)
  L-histidinol phosphate + H2O = L-histidinol + phosphate
- HisD, Histidinol dehydrogenase (COG0141; EC 1.1.1.23): TERTU_RS16875 (WP_015817617.1, 432 aa)
  L-histidinol + 2 NAD(+) + H2O = L-histidine + 2 NADH + 3 H(+)
Not found in this genome: HisB1/GmhB (COG0241)
